S-adenosyl-L-methionine biosynthesis in Oryzias melastigma

Class: Amino-acid biosynthesis. Proteins placed by automatic annotation (unreviewed entries).

Sub-pathway: S-adenosyl-L-methionine from L-methionine
Step 1 of 1: methionine adenosyltransferase (EC 2.5.1.6). Genes: ENSOMEG00000002953.1 (A0A3B3B8Z7), ENSOMEG00000004064.1 (A0A3B3BDQ1), ENSOMEG00000018599.1 (A0A3B3CH72), ENSOMEG00000001797.1 (A0A3B3CWU6), ENSOMEG00000001837.1 (A0A3B3CYT2)
  L-methionine + ATP + H2O = S-adenosyl-L-methionine + phosphate + diphosphate [RHEA:21080]

Not placed at a step:
Other members. Genes: ENSOMEG00000018566.1 (A0A3B3DRV7)
